A KEGG organism pathway
Organism: Prevotella veroralis (Prokaryotes > Bacteria > Bacteroidota > Prevotella)
Projected from a reference pathway through KEGG orthologs, so not all of it need apply to this organism.

Interactions and regulation (reference wiring, genes placed by orthology)
  lpxA activates KDO2-lipid A.

Genes
  J5A55_05890: N-acetylmuramoyl-L-alanine amidase [K01448; EC 3.5.1.28]
  J5A55_02865: trypsin-like peptidase domain-containing protein [K04771; EC 3.4.21.107]
  J5A55_06050: efflux RND transporter periplasmic adaptor subunit [K03585]
  J5A55_08955: efflux RND transporter periplasmic adaptor subunit [K03585]
  lpxA (J5A55_08915): acyl-ACP--UDP-N-acetylglucosamine O-acyltransferase [K00677; EC 2.3.1.129]

This pathway is Cationic antimicrobial peptide (CAMP) resistance - Prevotella veroralis.
KEGG pathway pvf01503
Class: Human Diseases > Drug resistance: antimicrobial
